Protoporphyrin-IX biosynthesis in Methylophilus medardicus

Class: Porphyrin-containing compound metabolism. Proteins placed by automatic annotation (unreviewed entries).

Sub-pathway: 5-aminolevulinate from L-glutamyl-tRNA(Glu)
Step 1 of 2: glutamyl-tRNA reductase (EC 1.2.1.70). Genes: hemA (FIU01_12045, A0A5B8CV50)
  (S)-4-amino-5-oxopentanoate + tRNA(Glu) + NADP(+) = L-glutamyl-tRNA(Glu) + NADPH + H(+) [RHEA:12344]
Step 2 of 2: glutamate-1-semialdehyde 2,1-aminomutase (EC 5.4.3.8). Genes: hemL (FIU01_11580, A0A5B8CUX0)
  (S)-4-amino-5-oxopentanoate = 5-aminolevulinate [RHEA:14265]

Sub-pathway: coproporphyrinogen-III from 5-aminolevulinate
Step 1 of 4: porphobilinogen synthase (EC 4.2.1.24). Genes: hemB (FIU01_12005, A0A5B8CVB3)
  2 5-aminolevulinate = porphobilinogen + 2 H2O + H(+) [RHEA:24064]
Step 2 of 4: hydroxymethylbilane synthase (EC 2.5.1.61). Genes: hemC (FIU01_00195, A0A5B8CPD5)
  4 porphobilinogen + H2O = hydroxymethylbilane + 4 NH4(+) [RHEA:13185]
Step 3 of 4: uroporphyrinogen-III synthase (EC 4.2.1.75). Genes: FIU01_00200 (A0A5B8CVH0)
  hydroxymethylbilane = uroporphyrinogen III + H2O [RHEA:18965]
Step 4 of 4: uroporphyrinogen decarboxylase (EC 4.1.1.37). Genes: hemE (FIU01_11595, A0A5B8CVK3)
  uroporphyrinogen III + 4 H(+) = coproporphyrinogen III + 4 CO2 [RHEA:19865]

Sub-pathway: protoporphyrinogen-IX from coproporphyrinogen-III (AdoMet route)
Step 1 of 1: coproporphyrinogen dehydrogenase (EC 1.3.98.3). Genes: hemN (FIU01_04930, A0A5B8CVQ4)
  coproporphyrinogen III + 2 S-adenosyl-L-methionine = protoporphyrinogen IX + 2 5'-deoxyadenosine + 2 L-methionine + 2 CO2 [RHEA:15425]

Sub-pathway: protoporphyrinogen-IX from coproporphyrinogen-III (O2 route)
Step 1 of 1: coproporphyrinogen oxidase (EC 1.3.3.3). Genes: hemF (FIU01_01935, A0A5B8CQ66)
  coproporphyrinogen III + O2 + 2 H(+) = protoporphyrinogen IX + 2 CO2 + 2 H2O [RHEA:18257]

Sub-pathway: protoporphyrin-IX from protoporphyrinogen-IX
Step 1 of 1. Genes: FIU01_09600 (A0A5B8CTY7)
  protoporphyrinogen IX + 3 A = protoporphyrin IX + 3 AH2 [RHEA:62000]
